Metabolic network rhea_GLOVI of Gloeobacter violaceus (strain ATCC 29082 / PCC 7421): one group of reactions.

- preQ1 synthase: 7-aminomethyl-7-carbaguanine + 2 NADP(+) <=> 2 NADPH + 3 H(+) + 7-cyano-7-carbaguanine [generic compartment 1]. Genes: gll3593

Group: Oxidoreductases: acting on other nitrogenous compounds as donors (EC 1.7)
